Menaquinone biosynthesis in Lautropia dentalis

Class: Quinol/quinone metabolism. Proteins placed by automatic annotation (unreviewed entries).

Sub-pathway: menaquinol from 1,4-dihydroxy-2-naphthoate
Step 1 of 2: 1,4-dihydroxy-2-naphthoate polyprenyltransferase (EC 2.5.1.74). Genes: menA (EHV23_05225, A0A3R8NCP3)
  an all-trans-polyprenyl diphosphate + 1,4-dihydroxy-2-naphthoate + H(+) = a 2-demethylmenaquinol + CO2 + diphosphate [RHEA:26478]
Step 2 of 2: demethylmenaquinone methyltransferase (EC 2.1.1.163); 2-methoxy-6-polyprenyl-1,4-benzoquinol methylase (EC 2.1.1.201). Genes: ubiE (EHV23_12550, A0A426FNF1)
  a 2-demethylmenaquinol + S-adenosyl-L-methionine = a menaquinol + S-adenosyl-L-homocysteine + H(+) [RHEA:42640]
  a 2-methoxy-6-(all-trans-polyprenyl)benzene-1,4-diol + S-adenosyl-L-methionine = a 5-methoxy-2-methyl-3-(all-trans-polyprenyl)benzene-1,4-diol + S-adenosyl-L-homocysteine + H(+) [RHEA:28286]
